Pathway: Cornified envelope formation - Salvelinus sp. IW2-2015 (Arctic char)
KEGG pathway salp04382
Organism: Salvelinus sp. IW2-2015 (Arctic char) (Eukaryotes > Animals > Fishes > other Teleostei)
Genes are placed on KEGG's reference pathway by orthology. The organism may not use every step.
Class: Organismal Systems > Development and regeneration

## Interactions and regulation (reference wiring, genes placed by orthology)
Ultra-long-chain omega-hydroxy fatty acid binds the complex of krt5 group (krt5, 111962262 [KRT2], 111962271 [KRT2], 111966853 [KRT2], 111966854 [KRT2], 111970452 [KRT2], 111970453 [KRT2], 111970538 [KRT2], 111976671 [KRT2], 111977284 [KRT2], 112071207 [KRT2]) + 111957078 [DSG2] group (111957078 [DSG2], 111975461 [DSG2], si:ch73-74h11.1, 111979160 [DSG2]).

## Genes
111949477: bleomycin hydrolase isoform X1 [K01372; EC 3.4.22.40]
111949585: claudin [K06087]
111949647: claudin [K06087]
111949729: claudin [K06087]
111950041: serine/threonine-protein phosphatase 2A 55 kDa regulatory subunit B beta isoform [K04354]
111950071: claudin [K06087]
111950277: transmembrane protein 79 [K28333]
cldn2 (111950724): claudin [K06087]
111950793: claudin [K06087]
111950803: claudin [K06087]
111950817: claudin [K06087]
111950895: claudin [K06087]
111951179: claudin [K06087]
col17a1b (111951641): collagen type XVII alpha [K07603]
evpla (111951713): envoplakin [K10383]
ppp2r5b (111951769): serine/threonine-protein phosphatase 2A 56 kDa regulatory subunit beta isoform isoform X1 [K11584]
111951856: serine/threonine-protein phosphatase 2A 55 kDa regulatory subunit B delta isoform [K04354]
ppp2r5d (111951887): serine/threonine-protein phosphatase 2A 56 kDa regulatory subunit delta isoform isoform X1 [K11584]
col4a6 (111952022): collagen alpha-6(IV) chain isoform X1 [K06237]
111952030: envoplakin [K10383]
111952177: claudin [K06087]
capn1 (111952551): calpain-1 catalytic subunit [K01367; EC 3.4.22.52]
elovl1b (111952630): elongation of very long chain fatty acids protein 1 isoform X1 [K10247; EC 2.3.1.199]
111952700: furin-like [K01349; EC 3.4.21.75]
furin (111952767): furin isoform X1 [K01349; EC 3.4.21.75]
elovl8b (111952983): elongation of very long chain fatty acids protein 4 isoform X1 [K10249; EC 2.3.1.199]
111953040: transmembrane protein 79 [K28333]
111953294: claudin [K06087]
cldn7a (111953464): claudin [K06087]
111953645: claudin [K06087]
cldn10d (111953649): claudin [K06087]
111953818: claudin [K06087]
cldn15a (111953841): claudin [K06087]
111954381: serine/threonine-protein phosphatase 2A 56 kDa regulatory subunit alpha isoform [K11584]
111954525: elongation of very long chain fatty acids protein 4 [K10249; EC 2.3.1.199]
111954655: serine/threonine-protein phosphatase 2A 56 kDa regulatory subunit gamma isoform isoform X1 [K11584]
111954757: protein S100-A4 [K23761]
111954958: protein S100-A14 [K23767]
tmem79a (111955164): transmembrane protein 79 [K28333]
111955200: protein S100-A1 [K23758]
111955331: claudin [K06087]
111955374: protein S100-A10 [K17274]
pleca (111955590): plectin [K10388]
111955806: protein S100-A14 [K23767]
111956005: claudin [K06087]
111956147: transmembrane protein 79 [K28333]
s100s (111956149): protein S100-A1 [K23758]
111956261: collagen alpha-3(IV) chain [K06237]
col4a5 (111956308): LOW QUALITY PROTEIN: collagen alpha-5(IV) chain [K06237]
cldn15la (111956324): claudin [K06087]
dspa (111956506): desmoplakin [K10381]
111956551: protein-glutamine gamma-glutamyltransferase K-like [K05619; EC 2.3.2.13]
si:ch211-241e1.3 (111956590): laminin, alpha 3/5 [K06240]
111956593: laminin, alpha 3/5 [K06240]
111956607: 3-ketodihydrosphingosine reductase [K04708; EC 1.1.1.102]
111956896: elongation of very long chain fatty acids protein 4 [K10249; EC 2.3.1.199]
111956972: elongation of very long chain fatty acids protein 1-like [K10247; EC 2.3.1.199]
111957078: desmoglein 2 [K07597]
111957090: laminin, gamma 2 [K06246]
111957249: LOW QUALITY PROTEIN: proprotein convertase subtilisin/kexin type 6-like [K08672; EC 3.4.21.-]
111957369: ceramide glucosyltransferase-B [K00720; EC 2.4.1.80]
111957521: claudin [K06087]
111957527: claudin [K06087]
111957535: claudin [K06087]
111957879: serine/threonine-protein phosphatase 2A 55 kDa regulatory subunit B alpha isoform isoform X1 [K04354]
cldn5a (111957969): claudin [K06087]
111958770: plectin [K10388]
s100a1 (111958797): protein S100-A1 [K23758]
st14 (111958944): suppressor of tumorigenicity 14 protein homolog [K08670; EC 3.4.21.109]
111958965: suppressor of tumorigenicity 14 protein homolog [K08670; EC 3.4.21.109]
cldne (111959002): claudin [K06087]
111959011: claudin [K06087]
111959019: claudin [K06087]
111959026: claudin [K06087]
111959046: protein S100-A11/13 [K23765]
111959390: claudin [K06087]
col4a1 (111959482): collagen alpha-1(IV) chain [K06237]
111959484: collagen alpha-2(IV) chain [K06237]
111959672: claudin [K06087]
111959772: integrin alpha-6-like isoform X1 [K06485]
ppp2r3b (111959909): serine/threonine-protein phosphatase 2A regulatory subunit B'' subunit beta isoform X1 [K11583]
ppl (111960129): periplakin [K10386]
111960207: claudin [K06087]
111960339: claudin [K06087]
111960488: bleomycin hydrolase isoform X1 [K01372; EC 3.4.22.40]
111960566: serine/threonine-protein phosphatase 2A 65 kDa regulatory subunit A beta isoform [K03456]
111960642: claudin [K06087]
col4a3 (111960646): collagen alpha-5(IV) chain-like [K06237]
111960900: calpain-1 catalytic subunit-like isoform X1 [K01367; EC 3.4.22.52]
slc27a4 (111961263): long-chain fatty acid transport protein 4 [K08745; EC 6.2.1.-]
si:ch211-243g18.2 (111961273): type I keratin, acidic [K07604]
ppp2r2ab (111961541): serine/threonine-protein phosphatase 2A 55 kDa regulatory subunit B alpha isoform [K04354]
oclna (111961732): occludin [K06088]
tgm5l (111961848): protein-glutamine gamma-glutamyltransferase 5 [K05622; EC 2.3.2.13]
ppp2cb (111961930): serine/threonine-protein phosphatase 2A catalytic subunit beta isoform [K04382; EC 3.1.3.16]
sptlc1 (111961971): serine palmitoyltransferase 1 [K00654; EC 2.3.1.50]
krt18b (111962247): type I keratin, acidic [K07604]
111962262: type II keratin, basic [K07605]
111962271: type II keratin, basic [K07605]
111962447: LOW QUALITY PROTEIN: furin-like [K01349; EC 3.4.21.75]
hal (111962795): histidine ammonia-lyase [K01745; EC 4.3.1.3]
111963000: laminin, beta 3 [K06244]
111963159: claudin [K06087]
ppp2r3c (111963430): serine/threonine-protein phosphatase 2A regulatory subunit B'' subunit gamma [K11583]
111963686: claudin [K06087]
111963743: claudin [K06087]
111963815: serine/threonine-protein phosphatase 2A catalytic subunit beta isoform [K04382; EC 3.1.3.16]
111963877: claudin [K06087]
111964087: serine/threonine-protein phosphatase 2A 55 kDa regulatory subunit B alpha isoform [K04354]
111964128: claudin [K06087]
st14b (111964244): suppressor of tumorigenicity 14 protein [K08670; EC 3.4.21.109]
si:dkeyp-50d11.2 (111964347): calpain-1 catalytic subunit [K01367; EC 3.4.22.52]
111964428: claudin [K06087]
cldn3c (111964429): claudin [K06087]
111964431: claudin [K06087]
111964432: claudin [K06087]
111964433: claudin [K06087]
111964434: claudin [K06087]
111964435: claudin [K06087]
111964436: claudin [K06087]
cldn12 (111964805): claudin-12 [K06087]
tmem79b (111965030): transmembrane protein 79 [K28333]
s100a1 (111965104): protein S100-A1 [K23758]
111965926: integrin alpha-6 isoform X1 [K06485]
111965999: serine/threonine-protein phosphatase 2A catalytic subunit alpha isoform [K04382; EC 3.1.3.16]
111966387: kazrin [K28344]
111966853: type II keratin, basic [K07605]
111966854: type II keratin, basic [K07605]
111966855: type I keratin, acidic [K07604]
111966856: type I keratin, acidic [K07604]
111967189: collagen type XVII alpha [K07603]
cldn19 (111967407): claudin-19 [K06087]
111967974: protein-arginine deiminase type-2 isoform X1 [K01481; EC 3.5.3.15]
111968238: LOW QUALITY PROTEIN: integrin beta-4 [K06525]
dst (111968269): dystonin [K10382]
sptlc2a (111968412): serine palmitoyltransferase 2 [K00654; EC 2.3.1.50]
ppp2r5eb (111968652): serine/threonine-protein phosphatase 2A 56 kDa regulatory subunit epsilon isoform [K11584]
111968837: claudin [K06087]
ppp2r5ca (111968941): serine/threonine-protein phosphatase 2A 56 kDa regulatory subunit gamma isoform isoform X1 [K11584]
111969103: tight junction protein 1 [K05701]
111969435: furin-1 [K01349; EC 3.4.21.75]
111969729: plakophilin 1 [K10387]
111969805: kazrin [K28344]
111969963: protein-arginine deiminase type-2-like [K01481; EC 3.5.3.15]
111970040: claudin [K06087]
lamb3 (111970371): laminin, beta 3 [K06244]
111970452: type II keratin, basic [K07605]
111970453: type II keratin, basic [K07605]
111970454: type I keratin, acidic [K07604]
111970468: plakophilin 1 [K10387]
111970538: type II keratin, basic [K07605]
111970554: plakophilin 1 [K10387]
111970676: collagen type VII alpha [K16628]
111970785: claudin [K06087]
111970932: claudin [K06087]
111970982: type I keratin, acidic [K07604]
lama3 (111971189): laminin, alpha 3/5 [K06240]
111971218: desmoplakin [K10381]
111971672: collagen alpha-2(IV) chain [K06237]
cldn10b (111972208): claudin [K06087]
111972247: protein-glutamine gamma-glutamyltransferase K [K05619; EC 2.3.2.13]
111972603: claudin [K06087]
111972729: serine/threonine-protein phosphatase 2A 56 kDa regulatory subunit alpha isoform [K11584]
111972790: serine palmitoyltransferase 2 [K00654; EC 2.3.1.50]
111972916: hydroperoxide isomerase ALOXE3-like [K18684; EC 4.2.1.152, 5.4.4.7]
abca12 (111972973): ATP-binding cassette, subfamily A (ABC1), member 12 [K05646]
si:dkey-17e16.9 (111973191): hydroperoxide isomerase ALOXE3 [K18684; EC 4.2.1.152, 5.4.4.7]
111973296: claudin [K06087]
111973471: elongation of very long chain fatty acids protein 4 isoform X1 [K10249; EC 2.3.1.199]
111974070: LOW QUALITY PROTEIN: furin-like [K01349; EC 3.4.21.75]
111974262: serine/threonine-protein phosphatase 2A 55 kDa regulatory subunit B alpha isoform [K04354]
111974279: serine/threonine-protein phosphatase 2A catalytic subunit beta isoform [K04382; EC 3.1.3.16]
111974518: tight junction protein 1 [K05701]
111974623: collagen type VII alpha [K16628]
111974765: claudin [K06087]
krt1-c5 (111974872): type I keratin, acidic [K07604]
111974907: claudin [K06087]
111975116: integrin alpha-6 isoform X1 [K06485]
111975287: protein-glutamine gamma-glutamyltransferase K [K05619; EC 2.3.2.13]
111975461: desmoglein 2 [K07597]
si:ch73-74h11.1 (111975462): desmoglein 2 [K07597]
111975539: desmoplakin [K10381]
cldn10l2 (111975908): claudin [K06087]
111975923: furin-like [K01349; EC 3.4.21.75]
111976123: elongation of very long chain fatty acids protein 1-like [K10247; EC 2.3.1.199]
111976645: type I keratin, acidic [K07604]
111976671: type II keratin, basic [K07605]
111976922: LOW QUALITY PROTEIN: protein-glutamine gamma-glutamyltransferase 5-like [K05622; EC 2.3.2.13]
111977284: type II keratin, basic [K07605]
111977567: dystonin [K10382]
111978157: serine/threonine-protein phosphatase 2A 55 kDa regulatory subunit B delta isoform [K04354]
111978250: claudin [K06087]
111978953: collagen alpha-3(IV) chain-like [K06237]
cldn18 (111978963): claudin [K06087]
111979095: collagen alpha-4(IV) chain [K06237]
111979160: desmoglein 2 [K07597]
111979340: 3-ketodihydrosphingosine reductase isoform X1 [K04708; EC 1.1.1.102]
111979477: laminin, gamma 2 [K06246]
111979561: integrin alpha-6 [K06485]
111979615: laminin, alpha 3/5 [K06240]
zgc:154006 (111979698): occludin [K06088]
111979761: desmoplakin [K10381]
111979783: elongation of very long chain fatty acids protein 1 [K10247; EC 2.3.1.199]
cldn1 (111979818): claudin [K06087]
111979931: type I keratin, acidic [K07604]
111980048: type I keratin, acidic [K07604]
111980080: type I keratin, acidic [K07604]
111980309: type I keratin, acidic [K07604]
evpl (111980461): envoplakin [K10383]
cldni (111980762): claudin [K06087]
111981006: type I keratin, acidic [K07604]
111981188: serine/threonine-protein phosphatase 2A catalytic subunit alpha isoform [K04382; EC 3.1.3.16]
111981473: type I keratin, acidic [K07604]
111981509: type I keratin, acidic [K07604]
pkp2 (111981758): plakophilin 2 [K12642]
111982072: solute carrier family 27 (fatty acid transporter), member 1/4 [K08745; EC 6.2.1.-]
111982316: type I keratin, acidic [K07604]
111982360: junction plakoglobin [K10056]
111982367: type I keratin, acidic [K07604]
krt98 (111982368): type I keratin, acidic [K07604]
111982372: type I keratin, acidic [K07604]
111982393: type I keratin, acidic [K07604]
111982437: type I keratin, acidic [K07604]
111982454: type I keratin, acidic [K07604]
111982514: claudin [K06087]
111982613: type I keratin, acidic [K07604]
111982763: LOW QUALITY PROTEIN: serine/threonine-protein phosphatase 2A 65 kDa regulatory subunit A beta isoform-like [K03456]
111982781: claudin [K06087]
111982784: claudin [K06087]
111982785: claudin [K06087]
111982786: claudin [K06087]
krt5 (112067742): type II keratin, basic [K07605]
112067864: claudin [K06087]
112068018: junction plakoglobin [K10056]
112068336: collagen alpha-4(IV) chain-like [K06237]
112068511: protein S100-A10 [K17274]
112068512: protein S100-A10 [K17274]
cldn18 (112068791): claudin-18 [K06087]
oclnb (112068935): occludin [K06088]
ugcg (112069012): LOW QUALITY PROTEIN: ceramide glucosyltransferase [K00720; EC 2.4.1.80]
112069053: serine/threonine-protein phosphatase 2A 55 kDa regulatory subunit B gamma isoform isoform X1 [K04354]
112069371: serine/threonine-protein phosphatase 2A catalytic subunit alpha isoform-like [K04382; EC 3.1.3.16]
112069495: calpain-1 catalytic subunit-like isoform X1 [K01367; EC 3.4.22.52]
112069675: serine/threonine-protein phosphatase 2A catalytic subunit alpha isoform-like isoform X1 [K04382; EC 3.1.3.16]
112069729: serine/threonine-protein phosphatase 2A 55 kDa regulatory subunit B beta isoform isoform X1 [K04354]
112070452: serine/threonine-protein phosphatase 2A 56 kDa regulatory subunit gamma isoform-like isoform X1 [K11584]
112070645: protein S100-A4 [K23761]
112070779: collagen type XVII alpha [K07603]
112070783: protein S100-A16 [K23768]
112070789: protein S100-A1 [K23758]
112070790: protein S100-A11/13 [K23765]
cldn34a (112071106): claudin [K06087]
112071207: type II keratin, basic [K07605]
112071588: claudin [K06087]
ephx2 (112071651): bifunctional epoxide hydrolase 2 [K08726; EC 3.3.2.10, 3.1.3.76]
112071942: LOW QUALITY PROTEIN: glucosylceramidase-like [K01201; EC 3.2.1.45]
112072304: claudin [K06087]
112072511: LOW QUALITY PROTEIN: occludin-like [K06088]
112072581: LOW QUALITY PROTEIN: serine/threonine-protein phosphatase 2A 56 kDa regulatory subunit epsilon isoform-like [K11584]
112072736: collagen alpha-5(IV) chain-like [K06237]
112072827: claudin [K06087]
112073114: claudin [K06087]
gba2 (112073195): non-lysosomal glucosylceramidase [K17108; EC 3.2.1.45]
112073331: serine palmitoyltransferase 2-like [K00654; EC 2.3.1.50]
112073472: serine/threonine-protein phosphatase 2A 55 kDa regulatory subunit B beta isoform-like [K04354]
112074125: serine palmitoyltransferase 3-like [K00654; EC 2.3.1.50]
cldn8.2 (112074730): claudin [K06087]
cldn8.1 (112074734): claudin [K06087]
112074822: histidine ammonia-lyase-like [K01745; EC 4.3.1.3]
112075142: protein S100-A4 [K23761]
112075267: solute carrier family 27 (fatty acid transporter), member 1/4 [K08745; EC 6.2.1.-]
112075388: serine/threonine-protein phosphatase 2A regulatory subunit B'' subunit alpha-like [K11583]
112076182: protein S100-A11/13 [K23765]
cldn11a (112077603): claudin [K06087]
112077887: protein S100-A4 [K23761]
112079099: protein S100-A1 [K23758]
112079311: plakophilin 2 [K12642]
112079443: claudin [K06087]
112080163: glucosylceramidase-like [K01201; EC 3.2.1.45]
cldn23l (112080442): claudin [K06087]
112080649: LOW QUALITY PROTEIN: integrin beta-4-like [K06525]
112080903: claudin [K06087]

## Compounds on the reference map, across all species
L-Glutamine; Calcium cation; L-Histidine; Palmitoyl-CoA; Fatty acid; Cholesterol; Urocanate; Sphinganine; 5-Oxoproline; 3-Dehydrosphinganine; Ultra-long-chain fatty acid; Ultra-long-chain omega-hydroxy fatty acid; Ultra-long-chain omega-hydroxy fatty acyl-CoA; Ultra-long-chain omega-hydroxyceramide; linoleate-esterified acylceramide; Acylglucosylceramide

## Related pathways
Sphingolipid metabolism
